Phytohormone action > gibberellin > biosynthesis > gibberellin 3-oxidase
Brassica oleracea, MapMan bin assignment (PLAZA 5.0)

Identifier: 11.6.1.6
Parent bin: Phytohormone action > gibberellin > biosynthesis

Genes assigned to this bin (5):
BolC8t52037H, BolC3t20592H, BolC2t09753H, BolC2t09752H, BolC5t30113H
